A KEGG organism pathway
Organism: Lolium rigidum (rigid ryegrass) (Eukaryotes > Plants > Monocots > Grass family)
Derived from the reference map by orthology, which does not show that the pathway is active here.

Reactions
* Geranylgeranyl diphosphate <=> ent-Copalyl diphosphate (R02068, EC 5.5.1.13). Catalysed by ent-copalyl diphosphate synthase: 124650524.
* ent-Copalyl diphosphate => ent-Kaurene. ent-Copalyl diphosphate <=> ent-Kaurene + Diphosphate (R05092, EC 4.2.3.19). Catalysed by ent-kaurene synthase: 124694643, 124704756.
* Geranylgeranyl diphosphate <=> 9alpha-Copalyl diphosphate (R06312, EC 5.5.1.14). Catalysed by syn-copalyl-diphosphate synthase: 124672836.
* (E,E)-Geranyllinalool <=> (E,E)-4,8,12-Trimethyltrideca-1,3,7,11-tetraene. (E,E)-Geranyllinalool + [Reduced NADPH---hemoprotein reductase] + Oxygen <=> (E,E)-4,8,12-Trimethyltrideca-1,3,7,11-tetraene + But-3-en-2-one + [Oxidized NADPH---hemoprotein reductase] + 2 H2O (R10562, EC 1.14.14.58). Catalysed by trimethyltridecatetraene synthase: 124675177, 124678435.
* Gibberellin A12 <=> Gibberellin A53 (R06329). Catalysed by gibberellin 13-oxidase: 124672994, 124673010.

This pathway is Diterpenoid biosynthesis - Lolium rigidum (rigid ryegrass).
KEGG pathway lrd00904
Class: Metabolism > Metabolism of terpenoids and polyketides

Modules complete in this genome
* Gibberellin A12 biosynthesis, plants, GAPP => GA12 (M00927)
